Purine catabolism in Gardnerella vaginalis 00703Bmash
Subsystem of AGORA2 Gardnerella vaginalis 00703Bmash, a genome-scale metabolic model of Gardnerella vaginalis 00703Bmash, version 2.01. It holds 3 reactions and 8 genes.
Reactions are grouped by the subsystem they have in other AGORA2 strains.

1. 5aizc decarboxylase (5AIZCDC), EC 4.1.1.21
   5-amino-1-(5-phospho-D-ribosyl)imidazole-4-carboxylate + H+ → 5-amino-1-(5-phospho-D-ribosyl)imidazole + CO2  (cytoplasm)
   Genes: (NG75_RS04245 and NG75_RS04240) or NG75_RS04240 or NG75_RS04245

2. adenosine hydrolase (ADNUC), EC 3.2.2.8
   Adenosine + H2O → Adenine + D-ribose  (cytoplasm)
   Genes: NG75_RS04305 or NG75_RS05130 or NG75_RS01090 or NG75_RS05150

3. Xanthine phosphoribosyltransferase, reversible (XPPTr), EC 2.4.2.22, 2.4.2.8
   Diphosphate + Xanthosine 5-phosphate ⇌ 5-Phospho-alpha-D-ribose 1-diphosphate + Xanthine  (cytoplasm)
   Genes: NG75_RS05795 or NG75_RS00890